L-arginine biosynthesis in Fictibacillus macauensis ZFHKF-1

Class: Amino-acid biosynthesis. Proteins placed by automatic annotation (unreviewed entries).

Sub-pathway: carbamoyl phosphate from bicarbonate
Step 1 of 1: carbamoyl-phosphate synthase (glutamine-hydrolyzing) (EC 6.3.5.5). Genes: carA (A374_12005, I8IZW5)
  hydrogencarbonate + L-glutamine + 2 ATP + H2O = carbamoyl phosphate + L-glutamate + 2 ADP + phosphate + 2 H(+) [RHEA:18633]
  L-glutamine + H2O = L-glutamate + NH4(+) [RHEA:15889]
Step 1 of 1: carbamoyl-phosphate synthase (glutamine-hydrolyzing) (EC 6.3.5.5); carbamoyl-phosphate synthase (ammonia) (EC 6.3.4.16). Genes: carB (A374_12010, I8AH70)
  hydrogencarbonate + L-glutamine + 2 ATP + H2O = carbamoyl phosphate + L-glutamate + 2 ADP + phosphate + 2 H(+) [RHEA:18633]
  hydrogencarbonate + NH4(+) + 2 ATP = carbamoyl phosphate + 2 ADP + phosphate + 2 H(+) [RHEA:18029]

Sub-pathway: L-arginine from L-ornithine and carbamoyl phosphate
Step 3 of 3: argininosuccinate lyase (EC 4.3.2.1). Genes: argH (A374_00749, I8UKE9)
  2-(N(omega)-L-arginino)succinate = fumarate + L-arginine [RHEA:24020]

Not placed at a step:
Other members. Genes: argR (A374_01029, I8UKB2)
